A KEGG organism pathway
Organism: Leptotrichia sp. oral taxon 498 (Prokaryotes > Bacteria > Fusobacteriota > Leptotrichia)
Projected from a reference pathway through KEGG orthologs, so not all of it need apply to this organism.

[Genes]
BCB68_03150: transcription-repair coupling factor [K03723; EC 5.6.2.4]
BCB68_07440: excinuclease ABC subunit A [K03701]
BCB68_00145: excinuclease ABC subunit B [K03702]
BCB68_07410: excinuclease ABC subunit C [K03703]
BCB68_08560: AAA family ATPase [K03657; EC 5.6.2.4]
BCB68_09470: DNA ligase (NAD(+)) LigA [K01972; EC 6.5.1.2]

Name of this pathway: Nucleotide excision repair - Leptotrichia sp. oral taxon 498
KEGG pathway leq03420
Class: Genetic Information Processing > Replication and repair
